A KEGG organism pathway
Organism: Paracoccus aerodenitrificans (Prokaryotes > Bacteria > Alphaproteobacteria > Paracoccus)
Derived from the reference map by orthology, which does not show that the pathway is active here.

## Reaction sequence 1 (genes listed for only part of it)
Step 1: S,S-Dimethyl-beta-propiothetin => 3-(Methylthio)propanoate. Reaction R10333. No gene is listed for this step.
Step 2: 3-(Methylthio)propanoate => 3-(Methylthio)propanoyl-CoA. ATP + 3-(Methylthio)propanoate + CoA <=> AMP + Diphosphate + 3-(Methylthio)propanoyl-CoA (R10820, EC 6.2.1.44). Catalysed by 3-(methylthio)propionyl---CoA ligase: PAE61_16580.
Step 3: 3-(Methylthio)propanoyl-CoA => 3-(Methylthio)acryloyl-CoA. 3-(Methylthio)propanoyl-CoA + Acceptor <=> 3-(Methylthio)acryloyl-CoA + Reduced acceptor (R11130, EC 1.3.99.41). Catalysed by 3-(methylsulfanyl)propanoyl-CoA dehydrogenase: PAE61_06665, PAE61_17025.
Step 4: 3-(Methylthio)acryloyl-CoA => Methanethiol + Acetaldehyde. Reaction R10936. No gene is listed for this step.

## Further reactions
* Sulfate <=> Adenylyl sulfate. ATP + Sulfate <=> Diphosphate + Adenylyl sulfate (R00529, EC 2.7.7.4). Catalysed by sulfate adenylyltransferase: PAE61_03270.
* Sulfite <=> Hydrogen sulfide. Hydrogen sulfide + 3 NADP+ + 3 H2O <=> Sulfite + 3 NADPH + 3 H+ (R00858, EC 1.8.1.2). Catalysed by sulfite reductase (NADPH) flavoprotein alpha-component: PAE61_00055; sulfite reductase (NADPH) hemoprotein beta-component: PAE61_15720.
* L-Serine => O-Acetyl-L-serine. L-Serine + Acetyl-CoA <=> O-Acetyl-L-serine + CoA (R00586, EC 2.3.1.30). Catalysed by serine O-acetyltransferase: cysE (PAE61_08020).
* 3'-Phosphoadenylyl sulfate => Adenylyl sulfate. 3'-Phosphoadenylyl sulfate + H2O <=> Adenylyl sulfate + Orthophosphate (R00508, EC 3.1.3.7). Catalysed by 3'(2'), 5'-bisphosphate nucleotidase: cysQ (PAE61_16825).
* O-Succinyl-L-homoserine + Hydrogen sulfide => Succinate + L-Homocysteine. O-Succinyl-L-homoserine + Hydrogen sulfide <=> L-Homocysteine + Succinate (R01288, EC 2.5.1.-). Catalysed by O-succinylhomoserine sulfhydrylase: metZ (PAE61_12400).
* Thiosulfate => Sulfite. Thiosulfate + Cyanide ion <=> Sulfite + Thiocyanate (R01931, EC 2.8.1.1). Catalysed by thiosulfate/3-mercaptopyruvate sulfurtransferase: sseA (PAE61_10650).
* Tetrathionate => Thiosulfate. Tetrathionate + 2 e- <=> 2 Thiosulfate (R10150). Catalysed by tetrathionate reductase subunit A: PAE61_00200; tetrathionate reductase subunit B: PAE61_00190; tetrathionate reductase subunit C: nrfD (PAE61_00195).
* L-Homoserine => O-Succinyl-L-homoserine. Succinyl-CoA + L-Homoserine <=> CoA + O-Succinyl-L-homoserine (R01777, EC 2.3.1.46). Catalysed by homoserine O-succinyltransferase/O-acetyltransferase: metA (PAE61_13405).

## Other genes on the map
* cysP (PAE61_10035): thiosulfate ABC transporter substrate-binding protein CysP [K02048]
* cysT (PAE61_10040): sulfate ABC transporter permease subunit CysT [K02046]
* cysW (PAE61_10045): sulfate ABC transporter permease subunit CysW [K02047]
* PAE61_10050: ABC transporter ATP-binding protein [K02045; EC 7.3.2.3]
* PAE61_09115: cysteine synthase

This pathway is Sulfur metabolism - Paracoccus aerodenitrificans.
KEGG pathway paez00920
Class: Metabolism > Energy metabolism

Sulfur is an essential element for life and the metabolism of organic sulfur compounds plays an important role in the global sulfur cycle. Sulfur occurs in various oxidation states ranging from +6 in sulfate to -2 in sulfide (H2S). Sulfate reduction can occur in both an energy consuming assimilatory pathway and an energy producing dissimilatory pathway. The assimilatory pathway, which is found in a wide range of organisms, produces reduced sulfur compounds for the biosynthesis of S-containing amino acids and does not lead to direct excretion of sulfide. In the dissimilatory pathway, which is restricted to obligatory anaerobic bacterial and archaeal lineages, sulfate (or sulfur) is the terminal electron acceptor of the respiratory chain producing large quantities of inorganic sulfide. Both pathways start from the activation of sulfate by reaction with ATP to form adenylyl sulfate (APS). In the assimilatory pathway APS is converted to 3'-phosphoadenylyl sulfate (PAPS) and then reduced to sulfite, and sulfite is further reduced to sulfide by the assimilatory sulfite reductase. In the dissimilatory pathway APS is directly reduced to sulfite, and sulfite is further reduced to sulfide by the dissimilatory sulfite reductase. The capacity for oxidation of sulfur is quite widespread among bacteria and archaea, comprising phototrophs and chemolithoautotrophs. The SOX (sulfur-oxidation) system is a well-known sulfur oxidation pathway and is found in both photosynthetic and non-photosynthetic sulfur-oxidizing bacteria. Green sulfur bacteria and purple sulfur bacteria carry out anoxygenic photosynthesis with reduced sulfur compounds such as sulfide and elemental sulfur, as well as thiosulfate (in some species with the SOX system), as the electron donor for photoautotrophic growth. In some chemolithoautotrophic sulfur oxidizers (such as Thiobacillus denitrificans), it has been suggested that dissimilatory sulfur reduction enzymes operate in the reverse direction, forming a sulfur oxidation pathway from sulfite to APS and then to sulfate.

## Modules complete in this genome
* Cysteine biosynthesis, serine => cysteine (M00021)
